One subsystem of KBase model GCF_000021965.1, a genome-scale metabolic model of Methanosphaerula palustris E1-9c: 12 reactions and 9 genes.
The model file names no subsystems; reactions are grouped by the subsystem or pathway that their identifiers have in BiGG, VMH, KEGG or MetaCyc, so a group may be only a fragment of its pathway.

1. Nicotinamide ribonucleotide phosphohydrolase, EC 3.1.3.5
   H2O + Nicotinamide ribonucleotide => Phosphate + N-Ribosylnicotinamide  (cytosol)
   Genes: MPAL_RS04855 and MPAL_RS04420 and MPAL_RS04360
   KEGG R02323

2. L-aspartate:NAD+ oxidoreductase (deaminating), EC 1.4.1.21
   NAD + L-Aspartate => NADH + 2 H+ + Iminoaspartate  (cytosol)
   Genes: nadX [MPAL_RS07070] and nadX [MPAL_RS13880]
   KEGG R07410

3. glycerone phosphate:iminosuccinate alkyltransferase (cyclizing), EC 2.5.1.72
   Glycerone-phosphate + Iminoaspartate => 2 H2O + Phosphate + Quinolinate  (cytosol)
   Genes: nadA [MPAL_RS06065]
   KEGG R04292

4. Nicotinate-nucleotide:pyrophosphate phosphoribosyltransferase (carboxylating), EC 2.4.2.19
   H+ + PRPP + Quinolinate => CO2 + PPi + Nicotinate ribonucleotide  (cytosol)
   Genes: nadC [MPAL_RS13885]
   KEGG R03348

5. Nicotinate D-ribonucleotide phosphohydrolase, EC 3.1.3.5
   H2O + Nicotinate ribonucleotide => Phosphate + Nicotinate D-ribonucleoside  (cytosol)
   Genes: MPAL_RS04855 and MPAL_RS04420 and MPAL_RS04360
   KEGG R03346

6. Deamino-NAD+ nucleotidohydrolase, EC 3.6.1.22, 3.6.1.9
   AMP + 2 H+ + Nicotinate ribonucleotide => H2O + Deamido-NAD  (cytosol)
   KEGG R03004

7. deamido-NAD+:ammonia ligase (AMP-forming), EC 6.3.1.5, 6.3.5.1
   ATP + NH3 + Deamido-NAD => NAD + PPi + AMP + 2 H+  (cytosol)
   Genes: MPAL_RS05990
   KEGG R00189

8. ATP:nicotinamide-nucleotide adenylyltransferase, EC 2.7.7.1, 2.7.7.18
   ATP + Nicotinamide ribonucleotide <=> NAD + PPi  (cytosol)
   Genes: MPAL_RS11000
   KEGG R00137

9. L-aspartate:NADP+ oxidoreductase (deaminating), EC 1.4.1.21
   NADP + L-Aspartate => NADPH + 2 H+ + Iminoaspartate  (cytosol)
   Genes: nadX [MPAL_RS07070] and nadX [MPAL_RS13880]
   KEGG R07407

10. ATP:NAD+ 2'-phosphotransferase, EC 2.7.1.23
   ATP + NAD <=> NADP + ADP + H+  (cytosol)
   Genes: MPAL_RS11685
   KEGG R00104

11. Nicotinamide amidohydrolase, EC 3.5.1.19, 3.5.1.4
   NH3 + Niacin => H2O + Nicotinamide  (cytosol)
   KEGG R01268

12. NAD+ glycohydrolase, EC 3.2.2.5, 3.2.2.6
   H+ + Nicotinamide + ADPribose => H2O + NAD  (cytosol)
   KEGG R00102

Genes: nadA, MPAL_RS04855, MPAL_RS04420, MPAL_RS04360, nadX, nadC, MPAL_RS11000, MPAL_RS11685, MPAL_RS05990

Subsystem: Nicotinate and nicotinamide metabolism